Gluconeogenesis in Paracoccus sigandri

Class: Carbohydrate biosynthesis. Proteins placed by automatic annotation (unreviewed entries).

Member: glucose-6-phosphate isomerase (EC 5.3.1.9). Genes: pgi (D3P05_01905, A0A419ABM6)
  alpha-D-glucose 6-phosphate = beta-D-fructose 6-phosphate [RHEA:11816]
Member: triose-phosphate isomerase (EC 5.3.1.1). Genes: tpiA (D3P05_12745, A0A419A5U6), D3P05_09515 (A0A419A7R7)
  D-glyceraldehyde 3-phosphate = dihydroxyacetone phosphate [RHEA:18585]
Member: phosphoenolpyruvate carboxykinase (ATP) (EC 4.1.1.49). Genes: pckA (D3P05_08545, A0A419A8A5)
  oxaloacetate + ATP = phosphoenolpyruvate + ADP + CO2 [RHEA:18617]
Member: pyruvate carboxylase (EC 6.4.1.1). Genes: D3P05_11195 (A0A419A6T3)
  hydrogencarbonate + pyruvate + ATP = oxaloacetate + ADP + phosphate + H(+) [RHEA:20844]
